Organism: Solanum lycopersicum
Source: MapMan bin assignment (PLAZA 5.0)

Genes assigned to this bin (1):
- Solyc04g008030.2

MapMan bin: RNA processing > RNA 3'-end processing > mRNA polyadenylation > Cleavage and Polyadenylation Specificity Factor (CPSF) complex > nuclease component CPSF73-II
Identifier: 16.3.1.2.4
Parent bin: RNA processing > RNA 3'-end processing > mRNA polyadenylation > Cleavage and Polyadenylation Specificity Factor (CPSF) complex
